# Protein translocation > chloroplast > outer envelope TOC translocation system

Organism: Brassica napus
Source: MapMan bin assignment (PLAZA 5.0)

Protein translocation > chloroplast > outer envelope TOC translocation system > translocation channel (Toc75-III) (6):
A01p26080, A06p20820, C09p51560, C01p33160, A10p16480, C03p70910

Protein translocation > chloroplast > outer envelope TOC translocation system > receptor GTPase (Toc90/120/132/159) (11):
A02p24780, A03p07440, A05p32920, A05p32930, A09p01960, A10p19640, C02p39390, C03p07510, C03p08470, C09p02050, C09p55890

Protein translocation > chloroplast > outer envelope TOC translocation system > receptor GTPase (Toc33/Toc34) (8):
A03p02040 A09p68840 A10p01040 A10p31150 C03p02390 C05p01070 C08p53390 C09p71760

Protein translocation > chloroplast > outer envelope TOC translocation system > preprotein receptor (Toc64-III) (5):
A06p04360 A03p40480 A05p31840 C06p03170 C03p49320

Protein translocation > chloroplast > outer envelope TOC translocation system > regulatory factor (Toc12) (6):
- A02p23060
- A07p26930
- A07p44770
- C02p36810
- C06p29610
- C06p53590

Protein translocation > chloroplast > outer envelope TOC translocation system > regulatory kinase (KOG1) (6):
A01p06140, A08p18280, A08p18290, C01p06770, C03p87430, C03p87440

Identifier: 23.1.2
Parent bin: Protein translocation > chloroplast
Child terms with annotated genes: Protein translocation > chloroplast > outer envelope TOC translocation system > translocation channel (Toc75-III) (6); Protein translocation > chloroplast > outer envelope TOC translocation system > receptor GTPase (Toc90/120/132/159) (11); Protein translocation > chloroplast > outer envelope TOC translocation system > receptor GTPase (Toc33/Toc34) (8); Protein translocation > chloroplast > outer envelope TOC translocation system > preprotein receptor (Toc64-III) (5); Protein translocation > chloroplast > outer envelope TOC translocation system > regulatory factor (Toc12) (6); Protein translocation > chloroplast > outer envelope TOC translocation system > regulatory kinase (KOG1) (6)
